Isoleucine, leucine, valine biosynthesis in Aromatoleum aromaticum EbN1

Genome GCF_000025965.1 (Betaproteobacteria); 11 of 11 orthologous groups present.

- IlvA, Threonine deaminase (COG1171; EC 4.3.1.19): EBN1_RS09505 (WP_011237732.1, 506 aa), EBN1_RS09700 (WP_011237774.1, 413 aa)
  L-threonine = 2-oxobutanoate + NH4(+)
- IlvB, Acetolactate synthase large subunit (COG0028; EC 2.2.1.6): EBN1_RS00445 (WP_011235943.1, 598 aa), EBN1_RS13390 (WP_011238494.1, 555 aa), EBN1_RS16055 (WP_011239022.1, 569 aa), EBN1_RS20060 (WP_011239813.1, 569 aa)
  2 pyruvate + H(+) = (2S)-2-acetolactate + CO2
- IlvH, Acetolactate synthase small subunit (COG0440; EC 2.2.1.6): EBN1_RS13395 (WP_011238495.1, 104 aa), EBN1_RS20065 (WP_011239814.1, 163 aa)
  2 pyruvate + H(+) = (2S)-2-acetolactate + CO2
- IlvC, Ketol-acid reductoisomerase (COG0059; EC 1.1.1.86): EBN1_RS20070 (WP_011239815.1, 338 aa)
  (1) (2R)-2,3-dihydroxy-3-methylbutanoate + NADP(+) = (2S)-2-acetolactate + NADPH + H(+). (2) (2R,3R)-2,3-dihydroxy-3-methylpentanoate + NADP(+) = (S)-2-ethyl-2-hydroxy-3-oxobutanoate + NADPH + H(+)
- IlvD, Dihydroxyacid dehydratase (COG0129; EC 4.2.1.9): EBN1_RS01265 (WP_011236100.1, 567 aa), EBN1_RS05070 (WP_011236835.1, 616 aa), EBN1_RS19140 (WP_011239642.1, 567 aa)
  (2R)-2,3-dihydroxy-3-methylbutanoate = 3-methyl-2-oxobutanoate + H2O
- LeuA, Isopropylmalate synthase (COG0119; EC 2.3.3.13): EBN1_RS13140 (WP_011238447.1, 303 aa), EBN1_RS20125 (WP_011239827.1, 511 aa)
  3-methyl-2-oxobutanoate + acetyl-CoA + H2O = (2S)-2-isopropylmalate + CoA + H(+)
- LeuC, 3-isopropylmalate dehydratase large subunit (COG0065; EC 4.2.1.33): EBN1_RS13415 (WP_011238499.1, 469 aa)
  (2R,3S)-3-isopropylmalate = (2S)-2-isopropylmalate
- LeuD, 3-isopropylmalate dehydratase small subunit (COG0066; EC 4.2.1.33): EBN1_RS13420 (WP_011238500.1, 213 aa)
  (2R,3S)-3-isopropylmalate = (2S)-2-isopropylmalate
- IlvE, Branched-chain amino acid aminotransferase (COG0115; EC 2.6.1.42): EBN1_RS02725 (WP_011236377.1, 306 aa), EBN1_RS08575 (WP_011237556.1, 285 aa), EBN1_RS17890 (WP_011239387.1, 594 aa)
  L-leucine + 2-oxoglutarate = 4-methyl-2-oxopentanoate + L-glutamate
- AspB, Alanine aminotransferase (COG0436; EC 2.6.1.2): EBN1_RS10955 (WP_011238020.1, 385 aa), EBN1_RS14020 (WP_277813126.1, 420 aa), EBN1_RS18100 (WP_011239427.1, 398 aa)
  L-alanine + 2-oxoglutarate = pyruvate + L-glutamate
- TyrB, Aromatic amino acid transferase (COG1448; EC 2.6.1.57): EBN1_RS01570 (WP_011236165.1, 404 aa), EBN1_RS15385 (WP_011238893.1, 401 aa)
  an aromatic L-alpha-amino acid + 2-oxoglutarate = an aromatic oxo-acid + L-glutamate
